Organism: Brevundimonas viscosa. Proteins placed by automatic annotation (unreviewed entries).

Sub-pathway: L-isoleucine from 2-oxobutanoate
Step 2 of 4: ketol-acid reductoisomerase (NADP(+)) (EC 1.1.1.86); ketol-acid reductoisomerase [NAD(P)(+)] (EC 1.1.1.383). Genes: ilvC (SAMN05192570_2140, A0A1I6S3E6)
  (2R)-2,3-dihydroxy-3-methylbutanoate + NADP(+) = (2S)-2-acetolactate + NADPH + H(+) [RHEA:22068]
  (2R,3R)-2,3-dihydroxy-3-methylpentanoate + NADP(+) = (S)-2-ethyl-2-hydroxy-3-oxobutanoate + NADPH + H(+) [RHEA:13493]
Step 4 of 4: branched-chain-amino-acid transaminase (EC 2.6.1.42). Genes: ilvE (SAMN05192570_1600, A0A1I6QAE5)
  L-isoleucine + 2-oxoglutarate = (S)-3-methyl-2-oxopentanoate + L-glutamate [RHEA:24801]
  L-valine + 2-oxoglutarate = 3-methyl-2-oxobutanoate + L-glutamate [RHEA:24813]
  L-leucine + 2-oxoglutarate = 4-methyl-2-oxopentanoate + L-glutamate [RHEA:18321]

Pathway: L-isoleucine biosynthesis (amino-acid biosynthesis) in Brevundimonas viscosa.
